TRNA-queuosine biosynthesis in Syntrophothermus lipocalidus DSM 12680

Class: tRNA modification. Proteins placed by automatic annotation (unreviewed entries).

Member: tRNA-guanosine(34) preQ1 transglycosylase (EC 2.4.2.29). Genes: tgt (Slip_0749, D7CLE4)
  7-aminomethyl-7-carbaguanine + guanosine(34) in tRNA = 7-aminomethyl-7-carbaguanosine(34) in tRNA + guanine [RHEA:24104]
Member: S-adenosylmethionine:tRNA ribosyltransferase-isomerase (EC 2.4.99.17). Genes: queA (Slip_0748, D7CLE3)
  7-aminomethyl-7-carbaguanosine(34) in tRNA + S-adenosyl-L-methionine = epoxyqueuosine(34) in tRNA + adenine + L-methionine + 2 H(+) [RHEA:32155]
Member: epoxyqueuosine reductase (EC 1.17.99.6). Genes: queH (Slip_0744, D7CLD9)
  epoxyqueuosine(34) in tRNA + AH2 = queuosine(34) in tRNA + A + H2O [RHEA:32159]
